A KEGG organism pathway
Organism: Humisphaera borealis (Prokaryotes > Bacteria > Planctomycetota > Humisphaera)
Derived from the reference map by orthology, which does not show that the pathway is active here.

## Reaction sequence 1
1) L-Serine <=> O-Acetyl-L-serine. L-Serine + Acetyl-CoA <=> O-Acetyl-L-serine + CoA (R00586, EC 2.3.1.30). Catalysed by serine O-acetyltransferase: IPV69_16985, IPV69_16995, IPV69_17000, IPV69_24430.
2) O-Acetyl-L-serine + Hydrogen sulfide => L-Cysteine. O-Acetyl-L-serine + Hydrogen sulfide <=> L-Cysteine + Acetate (R00897, EC 2.5.1.47). Catalysed by cysteine synthase: cysK (IPV69_25145).

## Reaction sequence 2 (genes listed for only part of it)
1) L-Aspartate => 4-Phospho-L-aspartate. ATP + L-Aspartate <=> ADP + 4-Phospho-L-aspartate (R00480, EC 2.7.2.4). Catalysed by aspartate kinase: IPV69_17570.
2) 4-Phospho-L-aspartate => L-Aspartate 4-semialdehyde. L-Aspartate 4-semialdehyde + Orthophosphate + NADP+ <=> 4-Phospho-L-aspartate + NADPH + H+ (R02291, EC 1.2.1.11). Catalysed by aspartate-semialdehyde dehydrogenase: IPV69_12605.
3) L-Aspartate 4-semialdehyde <=> L-Homoserine. L-Homoserine + NAD+ <=> L-Aspartate 4-semialdehyde + NADH + H+ (R01773, EC 1.1.1.3). Catalysed by homoserine dehydrogenase: IPV69_12665. Alternatively: L-Homoserine + NADP+ <=> L-Aspartate 4-semialdehyde + NADPH + H+ (R01775, EC 1.1.1.3). Catalysed by homoserine dehydrogenase: IPV69_12665.
4) L-Homoserine <=> O-Succinyl-L-homoserine. Reaction R01777. No gene is listed for this step.
5) O-Succinyl-L-homoserine => L-Cystathionine. Reaction R03260. No gene is listed for this step.
6) From the product of step 3: L-Homoserine => O-Phospho-L-homoserine. Reaction R01771. No gene is listed for this step.
7) O-Phospho-L-homoserine => L-Cystathionine. Reaction R13363. No gene is listed for this step.
8) L-Cystathionine => L-Homocysteine. Reaction R01286. No gene is listed for this step.
9) L-Homocysteine => L-Methionine. 5-Methyltetrahydrofolate + L-Homocysteine <=> Tetrahydrofolate + L-Methionine (R00946, EC 2.1.1.13). Catalysed by 5-methyltetrahydrofolate--homocysteine methyltransferase: metH (IPV69_22980). Alternatively: 5-Methyltetrahydropteroyltri-L-glutamate + L-Homocysteine <=> Tetrahydropteroyltri-L-glutamate + L-Methionine (R04405, EC 2.1.1.14). Catalysed by 5-methyltetrahydropteroyltriglutamate--homocysteine methyltransferase: IPV69_03925.

## Reaction sequence 3 (genes listed for only part of it)
1) L-Methionine => S-Adenosyl-L-methionine. Orthophosphate + Diphosphate + S-Adenosyl-L-methionine <=> ATP + L-Methionine + H2O (R00177, EC 2.5.1.6). Catalysed by S-adenosylmethionine synthetase: IPV69_06930.
2) S-Adenosyl-L-methionine => S-Adenosyl-L-homocysteine. Reaction R04858. No gene is listed for this step.
3) S-Adenosyl-L-homocysteine => L-Homocysteine. S-Adenosyl-L-homocysteine + H2O <=> Adenosine + L-Homocysteine (R00192, EC 3.13.2.1). Catalysed by adenosylhomocysteinase: IPV69_16315.
4) L-Serine + L-Homocysteine => L-Cystathionine. Reaction R01290. No gene is listed for this step.

## Further reactions
* 5'-Methylthioadenosine => S-Methyl-5-thio-D-ribose 1-phosphate. 5'-Methylthioadenosine + Orthophosphate <=> Adenine + S-Methyl-5-thio-D-ribose 1-phosphate (R01402, EC 2.4.2.28). Catalysed by 5'-methylthioadenosine phosphorylase: IPV69_16860; purine-nucleoside/S-methyl-5'-thioadenosine phosphorylase / adenosine deaminase: pgeF (IPV69_05520).
* S-Methyl-5-thio-D-ribose 1-phosphate <=> S-Methyl-5-thio-D-ribulose 1-phosphate (R04420, EC 5.3.1.23). Catalysed by methylthioribose-1-phosphate isomerase: mtnA (IPV69_23065).
* L-Aspartate 4-semialdehyde => L-Homocysteine. Hydrogen sulfide + L-Aspartate 4-semialdehyde + 2 Reduced ferredoxin + 2 H+ <=> L-Homocysteine + H2O + 2 Oxidized ferredoxin (R12505, EC 2.8.1.16). Catalysed by L-aspartate semialdehyde sulfurtransferase ferredoxin: IPV69_01125.
* 2-Oxobutanoate <=> (S)-2-Aminobutanoate. (S)-2-Aminobutanoate + 2-Oxoglutarate <=> 2-Oxobutanoate + L-Glutamate (R10991, EC 2.6.1.42). Catalysed by branched-chain amino acid aminotransferase: ilvE (IPV69_25545), IPV69_00455.
* 3-Sulfino-L-alanine => 3-Sulfinylpyruvate. 3-Sulfino-L-alanine + 2-Oxoglutarate <=> 3-Sulfinylpyruvate + L-Glutamate (R02619, EC 2.6.1.1). Catalysed by aspartate aminotransferase: IPV69_03270.
* Mercaptopyruvate => 3-Mercaptolactate. 3-Mercaptolactate + NAD+ <=> Mercaptopyruvate + NADH + H+ (R03104, EC 1.1.1.27). Catalysed by L-lactate dehydrogenase: IPV69_01175, IPV69_16500.
* L-Cysteine <=> Mercaptopyruvate. L-Cysteine + 2-Oxoglutarate <=> Mercaptopyruvate + Glutamate (R00896, EC 2.6.1.1). Catalysed by aspartate aminotransferase: IPV69_03270.
* L-Cysteate <=> 3-Sulfopyruvate. L-Cysteate + 2-Oxoglutarate <=> 3-Sulfopyruvate + L-Glutamate (R02433, EC 2.6.1.1). Catalysed by aspartate aminotransferase: IPV69_03270.
* O-Phospho-L-serine <=> 3-Phosphonooxypyruvate. O-Phospho-L-serine + 2-Oxoglutarate <=> 3-Phosphonooxypyruvate + L-Glutamate (R04173, EC 2.6.1.52). Catalysed by phosphoserine aminotransferase: serC (IPV69_03405).
* 3-Phosphonooxypyruvate <=> 3-Phospho-D-glycerate. 3-Phospho-D-glycerate + NAD+ <=> 3-Phosphonooxypyruvate + NADH + H+ (R01513, EC 1.1.1.95). Catalysed by D-3-phosphoglycerate dehydrogenase / 2-oxoglutarate reductase: IPV69_04815, IPV69_15475.
* O-Phospho-L-serine => L-Cysteine. O-Phospho-L-serine + Hydrogen sulfide <=> L-Cysteine + Orthophosphate (R07274, EC 2.5.1.47). Catalysed by cysteine synthase: cysK.
* O-Acetyl-L-serine => S-Sulfo-L-cysteine. O-Acetyl-L-serine + Thiosulfate <=> S-Sulfo-L-cysteine + Acetate (R03132, EC 2.5.1.144). Catalysed by S-sulfo-L-cysteine synthase (O-acetyl-L-serine-dependent): IPV69_25165.
* (2R)-3-Sulfolactate <=> 3-Sulfopyruvate. (2R)-3-Sulfolactate + NAD+ <=> 3-Sulfopyruvate + NADH + H+ (R07136, EC 1.1.1.37). Catalysed by malate dehydrogenase: mdh (IPV69_18990).

Name of this pathway: Cysteine and methionine metabolism - Humisphaera borealis
KEGG pathway hbs00270
Class: Metabolism > Amino acid metabolism

## Modules complete in this genome
* Cysteine biosynthesis, serine => cysteine (M00021)
